Organism: Ruegeria meonggei. Proteins placed by automatic annotation (unreviewed entries).

Sub-pathway: glutaryl-CoA from L-lysine
Step 6 of 6: dihydrolipoyllysine-residue succinyltransferase (EC 2.3.1.61). Genes: sucB_1 (RUM8411_02398, A0A1X6ZFR2)
  N(6)-[(R)-dihydrolipoyl]-L-lysyl-[protein] + succinyl-CoA = N(6)-[(R)-S(8)-succinyldihydrolipoyl]-L-lysyl-[protein] + CoA [RHEA:15213]

Pathway: L-lysine degradation via saccharopine pathway (amino-acid degradation) in Ruegeria meonggei.
